Tetrahydrofolate biosynthesis in Ornithinicoccus hortensis

Class: Cofactor biosynthesis. Proteins placed by automatic annotation (unreviewed entries).

Sub-pathway: 2-amino-4-hydroxy-6-hydroxymethyl-7,8-dihydropteridine diphosphate from 7,8-dihydroneopterin triphosphate
Step 4 of 4: 2-amino-4-hydroxy-6-hydroxymethyldihydropteridine diphosphokinase (EC 2.7.6.3); dihydroneopterin aldolase (EC 4.1.2.25). Genes: FB467_3418 (A0A542YVW5)
  6-hydroxymethyl-7,8-dihydropterin + ATP = (7,8-dihydropterin-6-yl)methyl diphosphate + AMP + H(+) [RHEA:11412]
  7,8-dihydroneopterin = 6-hydroxymethyl-7,8-dihydropterin + glycolaldehyde [RHEA:10540]

Sub-pathway: 7,8-dihydrofolate from 2-amino-4-hydroxy-6-hydroxymethyl-7,8-dihydropteridine diphosphate and 4-aminobenzoate
Step 1 of 2: dihydropteroate synthase (EC 2.5.1.15). Genes: FB467_3419 (A0A542YVY1)
  (7,8-dihydropterin-6-yl)methyl diphosphate + 4-aminobenzoate = 7,8-dihydropteroate + diphosphate [RHEA:19949]

Not placed at a step:
Other members. Genes: FB467_2791 (A0A542YU89)
